Organism: Lodderomyces metapsilosis. Proteins placed by automatic annotation (unreviewed entries).

Sub-pathway: 2-oxobutanoate from L-threonine
Step 1 of 1: threonine ammonia-lyase (EC 4.3.1.19). Genes: I9W82_000720 (A0A8H8DCJ9)
  L-threonine = 2-oxobutanoate + NH4(+) [RHEA:22108]

Sub-pathway: L-isoleucine from 2-oxobutanoate
Step 1 of 4: acetolactate synthase (EC 2.2.1.6). Genes: I9W82_002949 (A0A8H8DBF5)
  2 pyruvate + H(+) = (2S)-2-acetolactate + CO2 [RHEA:25249]
Step 2 of 4: ketol-acid reductoisomerase (NADP(+)) (EC 1.1.1.86); ketol-acid reductoisomerase [NAD(P)(+)] (EC 1.1.1.383). Genes: I9W82_001574 (A0A8H7ZFN6)
  (2R)-2,3-dihydroxy-3-methylbutanoate + NADP(+) = (2S)-2-acetolactate + NADPH + H(+) [RHEA:22068]
  (2R,3R)-2,3-dihydroxy-3-methylpentanoate + NADP(+) = (S)-2-ethyl-2-hydroxy-3-oxobutanoate + NADPH + H(+) [RHEA:13493]
Step 3 of 4: dihydroxy-acid dehydratase (EC 4.2.1.9). Genes: I9W82_005504 (A0A8H7Z9Q8)
  (2R,3R)-2,3-dihydroxy-3-methylpentanoate = (S)-3-methyl-2-oxopentanoate + H2O [RHEA:27694]
  (2R)-2,3-dihydroxy-3-methylbutanoate = 3-methyl-2-oxobutanoate + H2O [RHEA:24809]

Not placed at a step:
Other members. Genes: I9W82_003656 (A0A8H7ZH27)

Pathway: L-isoleucine biosynthesis (amino-acid biosynthesis) in Lodderomyces metapsilosis.
